One subsystem of Vibrio_splendidus_S51_bc46__testmultiplegenomes_RAST_fbamodel_SEED_model (TheMEMOLab/SalmonMicrobialGenomeAtlas_SMGA), a genome-scale metabolic model of Vibrio splendidus: 6 reactions and 5 genes.
The model file names no subsystems; reactions are grouped by the subsystem or pathway that their identifiers have in BiGG, VMH, KEGG or MetaCyc, so a group may be only a fragment of its pathway.

reaction | equation | compartment | EC | gene rule | PMID
Biotin:CoA ligase (AMP-forming) | ATP + BIOT => PPi + Biotinyl-5-AMP | cytosol_0 | 6.2.1.11, 6.3.4.10, 6.3.4.11 | Vibrio_splendidus_S51_bc46__testmultiplegenomes.RAST.CDS.3022 | -
Biotinyl-5'-AMP:apo-[carboxylase] ligase (AMP-forming) | Biotinyl-5-AMP + Apo-[carboxylase] <=> AMP + H+ + Holo-[carboxylase] | cytosol_0 | 6.3.4.10, 6.3.4.11, 6.3.4.15 | Vibrio_splendidus_S51_bc46__testmultiplegenomes.RAST.CDS.3022 | -
6 Carboxyhexanoyl CoA L alanine C carboxyhexanoyltransferase decarboxylating | L-Alanine + H+ + Pimeloyl-CoA => CoA + CO2 + 8-Amino-7-oxononanoate | cytosol_0 | 2.3.1.47 | Vibrio_splendidus_S51_bc46__testmultiplegenomes.RAST.CDS.1080 | -
S-Adenosyl-L-methionine:8-amino-7-oxononanoate aminotransferase | S-Adenosyl-L-methionine + 8-Amino-7-oxononanoate <=> 7-8-Diaminononanoate + S-Adenosyl-4-methylthio-2-oxobutanoate | cytosol_0 | 2.6.1.62 | Vibrio_splendidus_S51_bc46__testmultiplegenomes.RAST.CDS.1078 | -
7,8-Diaminononanoate:carbon-dioxide cyclo-ligase | ATP + CO2 + 7-8-Diaminononanoate => ADP + Phosphate + 3 H+ + Dethiobiotin | cytosol_0 | 6.3.3.3 | Vibrio_splendidus_S51_bc46__testmultiplegenomes.RAST.CDS.1082 | -
pimelyl acyl carrier protein methyl ester hydrolase | H2O + O-[S-(6-methoxycarbonylhexanoyl)pantetheine-4'-phosphoryl]-L-serine(1-) residue <=> Methanol + 7-Hydroxy-7-oxoheptanoyl-[acyl-carrier protein] | cytosol_0 | 3.1.1.85 | Vibrio_splendidus_S51_bc46__testmultiplegenomes.RAST.CDS.114 | -

Subsystem: Biotin metabolism